Organism: Photobacterium profundum SS9. Proteins placed by automatic annotation (unreviewed entries).

Sub-pathway: protein N(6)-(lipoyl)lysine from lipoate
Step 1 of 2: lipoate--protein ligase (EC 6.3.1.20). Genes: LPLA (PBPRB1808, Q6LGB4), PBPRB1373 (Q6LHJ0)
  L-lysyl-[lipoyl-carrier protein] + (R)-lipoate + ATP = N(6)-[(R)-lipoyl]-L-lysyl-[lipoyl-carrier protein] + AMP + diphosphate + H(+) [RHEA:49288]

Pathway: protein lipoylation via exogenous pathway (protein modification) in Photobacterium profundum SS9.
